Organism: Solanum tuberosum
Source: PotatoCyc_SGN Gramene table (computationally predicted pathway/genome database)

Reactions in order:
1. ATP + L-methionine + H2O => S-adenosyl-L-methionine + phosphate + diphosphate (EC 2.5.1.6)
   enzyme: S-adenosylmethionine synthetase, encoded by SGNU268227
2. S-adenosyl-L-methionine => H+ + S-methyl-5'-thioadenosine + 1-aminocyclopropane-1-carboxylate (EC 4.4.1.14)
   enzyme: 1-AMINOCYCLOPROPANE-1-CARBOXYLATE SYNTHASE, encoded by SGNU294501, SGNU293798, SGNU295150, SGNU296250, SGNU284965
   enzyme: ACC SYNTHASE, encoded by SGNU276500, SGNU276499, SGNU294196
3. H+ + L-ascorbate + 1-aminocyclopropane-1-carboxylate + dioxygen => 2 H2O + ethene + dehydroascorbate + hydrogen cyanide + CO2 (EC 1.14.17.4)
   no enzyme is linked to this step in the database

Genes (9): SGNU268227, SGNU294501, SGNU276500, SGNU293798, SGNU295150, SGNU296250, SGNU276499, SGNU284965, SGNU294196

Pathway name: ethylene biosynthesis from methionine

Identifier: ETHYL-PWY
Synonyms: ethene biosynthesis from methionine
Pathway class: Ethene Biosynthesis
Evidence in the reference record: experimental
References: PMID 19947911

Summary (from the reference record of this pathway):
General Information: Bacteria, fungi, and plants produce ethylene. In plants, ethylene is an important hormone that regulates plant growth and development. It is well-known as a fruit-ripening hormone and is biologically active in trace amounts. Ethylene also plays a general role as a growth inhibitor in promoting leaf and flower senescence and abscission. In plants, methionine is the only known precursor of ethylene biosynthesis. Ethylene is synthesized from methionine through intermediates S-adenosyl-methionine (SAM) and aminocyclopropane-carboxylate (ACC). Ethylene synthesis can be induced by environmental stress and other plant growth hormones such as auxin. Its production and action can be inhibited by specific ethylene inhibitors such as silver and high concentration of CO2.
